Protein modification > lipidation > glycophosphatidylinositol (GPI) anchor addition > GPI pre-assembly > N-acetylglucosaminyl-phosphatidylinositol de-N-acetylase (PIG-L)
Solanum lycopersicum, MapMan bin assignment (PLAZA 5.0)

Identifier: 18.3.4.1.2
Parent bin: Protein modification > lipidation > glycophosphatidylinositol (GPI) anchor addition > GPI pre-assembly

Genes assigned to this bin (3):
- LOC101246849 (probable N-acetylglucosaminyl-phosphatidylinositol de-N-acetylase)
- LOC101265988 (uncharacterized LOC101265988)
- Solyc05g010730.3
